Organism: Xiphorhynchus elegans. Proteins placed by automatic annotation (unreviewed entries).

Sub-pathway: (S)-3-hydroxy-3-methylglutaryl-CoA from 3-isovaleryl-CoA
Step 2 of 3: methylcrotonoyl-CoA carboxylase (EC 6.4.1.4). Genes: XIPELE_R01240 (A0A7L3PBG7), Mccc2 (XIPELE_R03440, A0A7L3PHW5)
  3-methylbut-2-enoyl-CoA + hydrogencarbonate + ATP = 3-methyl-(2E)-glutaconyl-CoA + ADP + phosphate + H(+) [RHEA:13589]

Pathway: L-leucine degradation (amino-acid degradation) in Xiphorhynchus elegans.
